YL32 (AGStecher/OMM12-Resource): protocatechuate degradation I (meta-cleavage pathway)
Organism: Enterocloster clostridioformis
3 reactions and 5 genes.

- H+ + Oxaloacetate → CO2 + Pyruvate in the cytosol. oxaloacetate carboxy-lyase (pyruvate-forming) (EC 4.1.1.112, 4.1.1.3, 7.2.4.2), encoded by ((QQQ98842_1 or QQR01225_1) and QQQ98843_1) or QQR00747_1 or QQR00988_1.
- (2R)-2-hydroxy-4-oxopentanedioate ⇌ Pyruvate + Glyoxalate in the cytosol. D-4-Hydroxy-2-oxoglutarate glyoxylate-lyase (EC 4.1.1.112, 4.1.1.3, 7.2.4.2), encoded by (QQQ98842_1 or QQR01225_1) and QQQ98843_1.
- H+ + Methyloxaloacetate → CO2 + 2-Oxobutyrate in the cytosol. methyloxaloacetate carboxy-lyase (2-oxobutanoate-forming) (EC 4.1.1.112, 4.1.1.3, 7.2.4.2), encoded by (QQQ98842_1 or QQR01225_1) and QQQ98843_1.

Genes: QQQ98842_1, QQR01225_1, QQQ98843_1, QQR00747_1, QQR00988_1